# Virion - Hepatitis viruses - Verticillium dahliae
KEGG pathway vda03272
Organism: Verticillium dahliae (Eukaryotes > Fungi > Ascomycetes > Sordariomycetes)
The steps and any description are KEGG's general ones. This genome's genes are matched to them by orthology.
Class: Genetic Information Processing > Information processing in viruses

[Genes]
VDAG_07596: pH-response regulator protein palA/RIM20 [K12200]
VDAG_00642: hypothetical protein [K19476]
VDAG_01640: hypothetical protein [K12197]
VDAG_00168: vacuolar-sorting protein snf7 [K12194]
VDAG_09167: SNF7 family protein [K15053]
VDAG_10135: SNF7 family protein [K15053]
VDAG_02171: vacuolar protein sorting-associated protein [K12196]
VDAG_05623: ESCRT-I component [K12183]
